Organism: Sulfitobacter noctilucicola. Proteins placed by automatic annotation (unreviewed entries).

Member: dTDP-4-dehydrorhamnose 3,5-epimerase (EC 5.1.3.13). Genes: GGR93_000320 (A0A7W6M522)
  dTDP-4-dehydro-6-deoxy-alpha-D-glucose = dTDP-4-dehydro-beta-L-rhamnose [RHEA:16969]
Member: dTDP-4-dehydrorhamnose reductase (EC 1.1.1.133). Genes: GGR93_000318 (A0A7W6M5J9)
  dTDP-beta-L-rhamnose + NADP(+) = dTDP-4-dehydro-beta-L-rhamnose + NADPH + H(+) [RHEA:21796]

Pathway: dTDP-L-rhamnose biosynthesis (carbohydrate biosynthesis) in Sulfitobacter noctilucicola.
